Pbk
Organism: Mus musculus (translated from human by orthology)
Evidence: text mining, prediction, high-throughput screens or automatic expansion of pathway diagrams; not curated as such by hand
Identifier: Q9JJ78
Protein name: Lymphokine-activated killer T-cell-originated protein kinase

Text-mined or predicted regulation:
Transcription factors without a cited paper, each regulates transcription of Pbk: E2f1 [ARACNe-GTEx, PAZAR, DoRothEA confidence D]; E2f4 [ENCODE-proximal, PAZAR, ReMap, DoRothEA confidence B]; Ets1, Hnf4a, Spi1, Stat1, Znf263 [PAZAR, DoRothEA confidence D]; Myc [RegNetwork, TRED, DoRothEA confidence D]; Tfap2c [ENCODE-proximal, HOCOMOCO, JASPAR, PAZAR, DoRothEA confidence C]
Phosphorylation at Thr9 by Mapk1 [REACH, Sparser; PMID 27016416]
Phosphorylation at Thr23 by Cdk1 [Sparser; PMID 28780319]
Phosphorylation at Ser31 by Cdk1 [Sparser; PMID 28780319]
Phosphorylation at Ser58 by Cdk1 [Sparser; PMID 28780319]